Organism: Natrinema halophilum. Proteins placed by automatic annotation (unreviewed entries).

Sub-pathway: L-homocysteine from S-adenosyl-L-homocysteine
Step 1 of 1: adenosylhomocysteinase (EC 3.13.2.1). Genes: ahcY (HYG82_14105, A0A7D5GIR2)
  S-adenosyl-L-homocysteine + H2O = L-homocysteine + adenosine [RHEA:21708]

Pathway: L-homocysteine biosynthesis (amino-acid biosynthesis) in Natrinema halophilum.
